L-tryptophan biosynthesis in Melittangium boletus DSM 14713

Class: Amino-acid biosynthesis. Proteins placed by automatic annotation (unreviewed entries).

Sub-pathway: L-tryptophan from chorismate
Step 2 of 5: anthranilate phosphoribosyltransferase (EC 2.4.2.18). Genes: trpD (MEBOL_001812, A0A250IBN0)
  N-(5-phospho-beta-D-ribosyl)anthranilate + diphosphate = 5-phospho-alpha-D-ribose 1-diphosphate + anthranilate [RHEA:11768]
Step 3 of 5: phosphoribosylanthranilate isomerase (EC 5.3.1.24). Genes: trpF (MEBOL_001814, A0A250IAY6)
  N-(5-phospho-beta-D-ribosyl)anthranilate = 1-(2-carboxyphenylamino)-1-deoxy-D-ribulose 5-phosphate [RHEA:21540]
Step 4 of 5: indole-3-glycerol-phosphate synthase (EC 4.1.1.48). Genes: MEBOL_001813 (A0A250IB59)
  1-(2-carboxyphenylamino)-1-deoxy-D-ribulose 5-phosphate + H(+) = (1S,2R)-1-C-(indol-3-yl)glycerol 3-phosphate + CO2 + H2O [RHEA:23476]
Step 5 of 5: tryptophan synthase (EC 4.2.1.20). Genes: trpB (MEBOL_001815, A0A250I928), trpA (MEBOL_001816, A0A250IAY3)
  (1S,2R)-1-C-(indol-3-yl)glycerol 3-phosphate + L-serine = D-glyceraldehyde 3-phosphate + L-tryptophan + H2O [RHEA:10532]
